Squalene and cholesterol synthesis in Brevibacterium senegalense JC43
Subsystem of AGORA2 Brevibacterium senegalense JC43, a genome-scale metabolic model of Brevibacterium senegalense JC43, version 2.01. It holds 4 reactions and 5 genes.

- ATP + (R)-mevalonate -> (R)-5-phosphonatomevalonate(3-) + ADP + H+ in the cytosol. Mevalonate Kinase (ATP) Cytosol, encoded by HGBR_RS03465. MetaNetX MNXR3507.
- (R)-5-phosphonatomevalonate(3-) + ATP -> (R)-5-Diphosphomevalonate + ADP in the cytosol. Phosphomevalonate Kinase, Cytosol, encoded by HGBR_RS03475. MetaNetX MNXR69766.
- (R)-5-Diphosphomevalonate + ATP -> ADP + CO2 + Isopentenyl diphosphate + phosphate in the cytosol. Diphosphomevalonate Decarboxylase, Cytosol, encoded by HGBR_RS16260. MetaNetX MNXR68753.
- Isopentenyl diphosphate <-> Dimethylallyl diphosphate in the cytosol. Isopentenyl-Diphosphate D-Isomerase (EC 5.3.3.2), encoded by HGBR_RS16050 or HGBR_RS03480. Rhea 23287; KEGG R01123; MetaNetX MNXR100796.